One subsystem of AGORA2 Parabacteroides distasonis ERR2230146, a genome-scale metabolic model of Parabacteroides distasonis ERR2230146, version 2.01: 13 reactions and 20 genes.
Reactions are grouped by the subsystem they have in other AGORA2 strains.

1. D-Fructose 1-Phosphate D-Glyceraldehyde-3-Phosphate-Lyase, EC 4.1.2.13
   D-Fructose 1-phosphate ⇌ Dihydroxyacetone phosphate + D-Glyceraldehyde  (cytoplasm)
   Genes: ERR2230146.contigs.RAST.CDS.2155

2. Rhamnulose-1-phosphate aldolase, EC 4.1.2.19
   L-Rhamnulose 1-phosphate ⇌ Dihydroxyacetone phosphate + (S)-lactaldehyde  (cytoplasm)
   Genes: ERR2230146.contigs.RAST.CDS.4270

3. Hexokinase (D-Mannose:ATP), EC 2.7.1.1, 2.7.1.7
   ATP + D-Mannose → ADP + H+ + D-Mannose 6-phosphate  (cytoplasm)

4. Mannose-6-Phosphate Isomerase, EC 5.3.1.8
   D-Mannose 6-phosphate ⇌ D-Fructose 6-phosphate  (cytoplasm)
   Genes: ERR2230146.contigs.RAST.CDS.3580 or ERR2230146.contigs.RAST.CDS.111

5. Phosphomannomutase, EC 5.4.2.8
   D-Mannose 1-phosphate ⇌ D-Mannose 6-phosphate  (cytoplasm)
   Genes: ERR2230146.contigs.RAST.CDS.4341

6. Mannose-1-Phosphate Guanylyltransferase (GDP), EC 2.7.7.22
   GDP + H+ + D-Mannose 1-phosphate → GDP-alpha-D-mannose(2-) + phosphate  (cytoplasm)
   Genes: ERR2230146.contigs.RAST.CDS.3202

7. GDP-D-Mannose Dehydratase, EC 4.2.1.47
   GDP-alpha-D-mannose(2-) → GDP-4-dehydro-6-deoxy-alpha-D-mannose(2-) + H2O  (cytoplasm)
   Genes: ERR2230146.contigs.RAST.CDS.2953 or ERR2230146.contigs.RAST.CDS.3530 or ERR2230146.contigs.RAST.CDS.4132

8. GDP-L-Fucose Synthase, EC 1.1.1.271
   GDP-4-dehydro-6-deoxy-alpha-D-mannose(2-) + H+ + NADPH → GDP-L-fucose(2-) + NADP+  (cytoplasm)
   Genes: ERR2230146.contigs.RAST.CDS.3529 or ERR2230146.contigs.RAST.CDS.2954 or ERR2230146.contigs.RAST.CDS.4131

9. Alpha-galactosidase (EC 3.2.1.22)
   H2O + mannotriose (beta-1,4) ⇌ D-Galactose + Melibiose  (cytoplasm)
   Genes: ERR2230146.contigs.RAST.CDS.1401 or ERR2230146.contigs.RAST.CDS.1032

10. L-rhamnose isomerase, EC 5.3.1.14
   L-Rhamnose ⇌ L-Rhamnulose  (cytoplasm)
   Genes: ERR2230146.contigs.RAST.CDS.4268

11. rhamnulokinase, EC 2.7.1.5
   ATP + L-Rhamnulose → ADP + H+ + L-Rhamnulose 1-phosphate  (cytoplasm)
   Genes: ERR2230146.contigs.RAST.CDS.4267

12. xylose isomerase, EC 5.3.1.5
   D-glucose ⇌ D-Fructose  (cytoplasm)
   Genes: ERR2230146.contigs.RAST.CDS.4727

13. Hexokinase (D-Fructose:ATP), EC 2.7.1.1, 2.7.1.4
   ATP + D-Fructose → ADP + D-Fructose 6-phosphate + H+  (cytoplasm)
   Genes: ERR2230146.contigs.RAST.CDS.3352 or ERR2230146.contigs.RAST.CDS.592 or ERR2230146.contigs.RAST.CDS.3221

Genes: ERR2230146.contigs.RAST.CDS.2155, ERR2230146.contigs.RAST.CDS.3529, ERR2230146.contigs.RAST.CDS.2954, ERR2230146.contigs.RAST.CDS.4131, ERR2230146.contigs.RAST.CDS.2953, ERR2230146.contigs.RAST.CDS.3530, ERR2230146.contigs.RAST.CDS.4132, ERR2230146.contigs.RAST.CDS.3352, ERR2230146.contigs.RAST.CDS.592, ERR2230146.contigs.RAST.CDS.3221, ERR2230146.contigs.RAST.CDS.3202, ERR2230146.contigs.RAST.CDS.3580, ERR2230146.contigs.RAST.CDS.111, ERR2230146.contigs.RAST.CDS.1401, ERR2230146.contigs.RAST.CDS.1032, ERR2230146.contigs.RAST.CDS.4341, ERR2230146.contigs.RAST.CDS.4268, ERR2230146.contigs.RAST.CDS.4267, ERR2230146.contigs.RAST.CDS.4270, ERR2230146.contigs.RAST.CDS.4727

Subsystem: Fructose and mannose metabolism